One subsystem of AGORA2 Clostridiales incertae sedis nov ERR2221283, a genome-scale metabolic model of Clostridiales incertae sedis nov ERR2221283, version 2.01: 12 reactions and 11 genes.

reaction | equation | compartment | EC | gene rule | PMID
adenylsuccinate lyase | N6-(1,2-Dicarboxyethyl)-AMP <=> AMP + Fumarate | cytosol | 4.3.2.2 | Clostridiales_incertae_sedis_nov_ERR2221283.RAST.CDS.1616 or Clostridiales_incertae_sedis_nov_ERR2221283.RAST.CDS.1616 | -
adenylosuccinate lyase | (S)-2-[5-Amino-1-(5-phospho-D-ribosyl)imidazole-4-carboxamido]succinate <=> 5-Amino-1-(5-Phospho-D-ribosyl)imidazole-4-carboxamide + Fumarate | cytosol | 4.3.2.2 | Clostridiales_incertae_sedis_nov_ERR2221283.RAST.CDS.1616 | -
Phosphoribosylaminoimidazolecarboxamide Formyltransferase | 10-Formyltetrahydrofolate + 5-Amino-1-(5-Phospho-D-ribosyl)imidazole-4-carboxamide <=> 5-Formamido-1-(5-phospho-D-ribosyl)imidazole-4-carboxamide + 5,6,7,8-Tetrahydrofolate | cytosol | 2.1.2.3 | Clostridiales_incertae_sedis_nov_ERR2221283.RAST.CDS.438 | -
IMP Cyclohydrolase | Water + IMP <=> 5-Formamido-1-(5-phospho-D-ribosyl)imidazole-4-carboxamide | cytosol | 2.1.2.3, 3.5.4.10 | Clostridiales_incertae_sedis_nov_ERR2221283.RAST.CDS.437 | -
1-(5-Phosphoribosyl)-5-amino-4-imidazolecarboxamide:pyrophosphate phosphoribosyltransferase | 5-Amino-4-imidazolecarboxyamide + 5-Phospho-alpha-D-ribose 1-diphosphate => 5-Amino-1-(5-Phospho-D-ribosyl)imidazole-4-carboxamide + proton + Diphosphate | cytosol | - | Clostridiales_incertae_sedis_nov_ERR2221283.RAST.CDS.3434 | -
phosphoribosylaminoimidazole carboxylase (mutase rxn) | 5-amino-1-(5-phospho-D-ribosyl)imidazole-4-carboxylate <=> 5-phosphoribosyl-5-carboxyaminoimidazole | cytosol | 5.4.99.18 | Clostridiales_incertae_sedis_nov_ERR2221283.RAST.CDS.1928 | -
Glutamine Phosphoribosyldiphosphate Amidotransferase | L-glutamine + Water + 5-Phospho-alpha-D-ribose 1-diphosphate => L-glutamate + Diphosphate + 5-Phospho-beta-D-ribosylamine | cytosol | 2.4.2.14 | Clostridiales_incertae_sedis_nov_ERR2221283.RAST.CDS.1924 | -
phosphoribosylglycinamide synthetase | ATP + Glycine + 5-Phospho-beta-D-ribosylamine => ADP + N1-(5-Phospho-D-ribosyl)glycinamide + proton + hydrogenphosphate | cytosol | 6.3.4.13 | Clostridiales_incertae_sedis_nov_ERR2221283.RAST.CDS.1923 | -
phosphoribosylglycinamide formyltransferase, irreversible | 10-Formyltetrahydrofolate + N1-(5-Phospho-D-ribosyl)glycinamide => N2-Formyl-N1-(5-phospho-D-ribosyl)glycinamide + proton + 5,6,7,8-Tetrahydrofolate | cytosol | 2.1.2.2 | Clostridiales_incertae_sedis_nov_ERR2221283.RAST.CDS.1925 | -
Phosphoribosylformylglycinamidine Synthase | ATP + N2-Formyl-N1-(5-phospho-D-ribosyl)glycinamide + L-glutamine + Water => ADP + 2-(Formamido)-N1-(5-phospho-D-ribosyl)acetamidine + L-glutamate + proton + hydrogenphosphate | cytosol | 6.3.5.3 | Clostridiales_incertae_sedis_nov_ERR2221283.RAST.CDS.1929 and Clostridiales_incertae_sedis_nov_ERR2221283.RAST.CDS.1929 | -
phosphoribosylaminoimidazole synthase | ATP + 2-(Formamido)-N1-(5-phospho-D-ribosyl)acetamidine => ADP + 5-amino-1-(5-phospho-D-ribosyl)imidazole + 2 proton + hydrogenphosphate | cytosol | 6.3.3.1 | Clostridiales_incertae_sedis_nov_ERR2221283.RAST.CDS.1926 | -
phosphoribosylaminoimidazolesuccinocarboxamide synthase | 5-amino-1-(5-phospho-D-ribosyl)imidazole-4-carboxylate + L-aspartate + ATP => (S)-2-[5-Amino-1-(5-phospho-D-ribosyl)imidazole-4-carboxamido]succinate + ADP + proton + hydrogenphosphate | cytosol | 6.3.2.6 | Clostridiales_incertae_sedis_nov_ERR2221283.RAST.CDS.1927 | -

Genes: Clostridiales_incertae_sedis_nov_ERR2221283.RAST.CDS.1616, Clostridiales_incertae_sedis_nov_ERR2221283.RAST.CDS.3434, Clostridiales_incertae_sedis_nov_ERR2221283.RAST.CDS.438, Clostridiales_incertae_sedis_nov_ERR2221283.RAST.CDS.1928, Clostridiales_incertae_sedis_nov_ERR2221283.RAST.CDS.1925, Clostridiales_incertae_sedis_nov_ERR2221283.RAST.CDS.1924, Clostridiales_incertae_sedis_nov_ERR2221283.RAST.CDS.437, Clostridiales_incertae_sedis_nov_ERR2221283.RAST.CDS.1923, Clostridiales_incertae_sedis_nov_ERR2221283.RAST.CDS.1926, Clostridiales_incertae_sedis_nov_ERR2221283.RAST.CDS.1927, Clostridiales_incertae_sedis_nov_ERR2221283.RAST.CDS.1929

Subsystem: Purine synthesis